MapMan bin: Coenzyme metabolism > iron-sulfur cluster assembly machinery > mitochondrial ISC system > transfer phase > assembly factor (INDL)
Species: Solanum tuberosum
Database: MapMan bin assignment (PLAZA 5.0)
Identifier: 7.11.2.2.3
Parent bin: Coenzyme metabolism > iron-sulfur cluster assembly machinery > mitochondrial ISC system > transfer phase

Genes assigned to this bin (1):
- LOC102588488 (iron-sulfur protein NUBPL)
